One subsystem of YL32 (AGStecher/OMM12-Resource), a genome-scale metabolic model of Enterocloster clostridioformis: 6 reactions and 4 genes.

1. acetyl-CoA:L-serine O-acetyltransferase, EC 2.3.1.30
   Acetyl-CoA + L-Serine => CoA + O-Acetyl-L-serine  (cytosol)
   Genes: QQQ98611_1
   KEGG R00586; MetaNetX MNXR104275

2. O3-acetyl-L-serine:hydrogen-sulfide 2-amino-2-carboxyethyltransferase, EC 2.5.1.47
   O-Acetyl-L-serine + H2S => Acetate + L-Cysteine  (cytosol)
   Genes: QQR04045_1
   KEGG R00897; MetaNetX MNXR97007

3. O3-Acetyl-L-serine acetate-lyase (adding hydrogen sulfide), EC 2.5.1.47
   O-Acetyl-L-serine + H2S2O3 <=> H+ + Acetate + S-sulfocysteine  (cytosol)
   Genes: QQR04045_1
   KEGG R03132; MetaNetX MNXR95415

4. cysteine synthase (Selenide), EC 2.5.1.47
   O-Acetyl-L-serine + Selenide <=> H+ + Acetate + L-Selenocysteine  (cytosol)
   Genes: QQR04045_1
   KEGG R03601; MetaNetX MNXR95414

5. O3-Acetyl-L-serine acetate-lyase (adding hydrogen sulfide), EC 2.5.1.47
   O-Acetyl-L-serine + Selenide => H+ + Acetate + Selenocysteine  (cytosol)
   Genes: QQR04045_1
   KEGG R03601; MetaNetX MNXR95414

6. O3-acetyl-L-serine:thiosulfate 2-amino-2-carboxyethyltransferase (reducing, L-cysteine-forming), EC 2.5.1.49
   O-Acetyl-L-serine + H2S2O3 + trdrd => H+ + Acetate + L-Cysteine + Sulfite + trdox  (cytosol)
   Genes: QQR00340_1 or QQR01681_1 or QQR04045_1
   KEGG R04859; MetaNetX MNXR95636

Genes: QQQ98611_1, QQR04045_1, QQR00340_1, QQR01681_1

Subsystem: L-cysteine biosynthesis I